Phenylacetate degradation in Cytobacillus firmus

Class: Aromatic compound metabolism. Proteins placed by automatic annotation (unreviewed entries).

Member: phenylacetate--CoA ligase (EC 6.2.1.30). Genes: DFO70_1012 (A0A366K362)
  2-phenylacetate + ATP + CoA = phenylacetyl-CoA + AMP + diphosphate [RHEA:20956]
